Organism: Pseudoroseicyclus aestuarii. Proteins placed by automatic annotation (unreviewed entries).

Sub-pathway: xanthine from guanine
Step 1 of 1: guanine deaminase (EC 3.5.4.3). Genes: DFP88_104304 (A0A318T0C3)
  guanine + H2O + H(+) = xanthine + NH4(+) [RHEA:14665]

Pathway: guanine degradation (purine metabolism) in Pseudoroseicyclus aestuarii.
